One subsystem of 1987584.7 (emmamglass/ProbioticsAndWomensHealth), a genome-scale metabolic model of Shewanella carassii: 37 reactions and 48 genes.
The model file names no subsystems; reactions are grouped by the subsystem or pathway that their identifiers have in BiGG, VMH, KEGG or MetaCyc, so a group may be only a fragment of its pathway.
The model names genes by KEGG entries, such as lagg:B0E33_10030. These are probably homologs, not this organism's own genes.

reaction | equation | compartment | EC | gene rule | PMID
4-Guanidinobutanamide amidohydrolase | 4-Guanidinobutanamide + H2O → 4-Guanidinobutanoate + NH3 | cytosol | 3.5.1.4 | lagg:B0E33_10030 | -
Succinyl-Coa:L-Arginine N2-Succinyltransferase | L-Arginine + Succinyl-CoA → N2-Succinyl-L-arginine + CoA + H+ | cytosol | 2.3.1.109 | salg:BS332_10685 | -
N2-Succinyl-L-Arginine Iminohydrolase (Decarboxylating) | 2 H2O + 2 H+ + N2-Succinyl-L-arginine → N2-Succinyl-L-ornithine + CO2 + 2 NH3 | cytosol | 2.6.1.69, 3.5.3.23 | salg:BS332_21065 | -
N2-succinyl-L-ornithine:2-oxoglutarate 5-aminotransferase | 2-Oxoglutarate + N2-Succinyl-L-ornithine ⇌ N-Succinyl-L-glutamate 5-semialdehyde + L-Glutamate | cytosol | 2.6.1.13, 2.6.1.81 | - | -
N-Succinyl-L-Glutamate Amidohydrolase | N-Succinyl-L-glutamate + H2O ⇌ L-Glutamate + Succinate | cytosol | 3.5.1.96 | salg:BS332_18155 | -
Amino-Acid N-Acetyltransferase | Acetyl-CoA + L-Glutamate → CoA + H+ + N-Acetyl-L-glutamate | cytosol | 2.3.1.1 | salg:BS332_09345 or dsy:DSY1415 or pbp:STSP1_00421 or ccs:CCNA_02292 or saga:M5M_13605 or phw:G7075_01715 | -
ACETYLGLUTKIN-RXN | N-Acetyl-L-glutamate + ATP ⇌ n-acetylglutamyl-phosphate + ADP | cytosol | 2.7.2.8 | salg:BS332_05790 | -
N-Acetyl-G-Glutamyl-Phosphate Reductase, Irreversible, Mitochondrial | NADPH + H+ + n-acetylglutamyl-phosphate ⇌ 2-Acetamido-5-oxopentanoate + NADP + Phosphate | cytosol | 1.2.1.38 | salg:BS332_05795 | -
2-N-acetyl-L-ornithine:2-oxoglutarate 5-aminotransferase | 2-Oxoglutarate + N-Acetylornithine ⇌ L-Glutamate + 2-Acetamido-5-oxopentanoate | cytosol | 2.6.1.11 | salg:BS332_10680 | -
L-Glutamate 5-semialdehyde:NAD+ oxidoreductase | L-Glutamate5-semialdehyde + H2O + NAD ⇌ NADH + L-Glutamate + 2 H+ | cytosol | 1.2.1.88, 1.5.1.12 | salg:BS332_11305 | -
4-(Glutamylamino)butanoate amidohydrolase | gamma-Glutamyl-GABA + H2O ⇌ L-Glutamate + GABA | cytosol | 3.5.1.94 | oce:GU3_14520 | -
ATP-L-glutamate 5-phosphotransferase | ATP + L-Glutamate ⇌ ADP + L-Glutamyl 5-phosphate | cytosol | 2.7.2.11 | salg:BS332_10040 or salg:BS332_12815 | -
Glutamate-5-Semialdehyde Dehydrogenase, Glyoxysome | L-Glutamyl 5-phosphate + NADPH + H+ → NADP + Phosphate + L-Glutamate5-semialdehyde | cytosol | 1.2.1.41 | skh:STH12_02309 or salg:BS332_10035 | -
L-erythro-4-Hydroxyglutamate:2-oxoglutarate aminotransferase | (2S,4R)-2-amino-4-hydroxypentanedioate + 2-Oxoglutarate ⇌ (2R)-2-hydroxy-4-oxopentanedioate + L-Glutamate | cytosol | 2.6.1.1, 2.6.1.23 | salg:BS332_18295 | -
4-Aminobutyraldehyde:NAD+ oxidoreductase | 4-Aminobutanal + H2O + NADP ⇌ GABA + NADPH + 2 H+ | cytosol | 1.2.1.3 | bxe:Bxe_A0172 | -
1-pyrroline dehydrogenase | H2O + NAD + 4-Aminobutanal ⇌ NADH + 2 H+ + GABA | cytosol | 1.2.1.-, 1.2.1.19, 1.2.1.3 | bxe:Bxe_A0172 | -
N-Succinyl-L-Glutamate 5-Semialdehyde:Nad+ Oxidoreductase | N-Succinyl-L-glutamate 5-semialdehyde + H2O + NAD ⇌ NADH + 2 H+ + N-Succinyl-L-glutamate | cytosol | 1.2.1.-, 1.2.1.71 | salg:BS332_10690 | -
L-erythro-4-Hydroxyglutamate:NAD+ oxidoreductase | 4-Hydroxy-L-glutamate + NADH + 2 H+ ⇌ L-4-Hydroxyglutamatesemialdehyde + H2O + NAD | cytosol | 1.5.1.12, 1.5.99.8 | salg:BS332_11305 | -
N4-Acetylaminobutanal:NAD+ oxidoreductase | N4-Acetylaminobutanal + H2O + NAD ⇌ 4-Acetamidobutanoate + NADH + 2 H+ | cytosol | 1.2.1.3 | bxe:Bxe_A0172 | -
HPROa | trans-4-Hydroxy-L-proline + NAD ⇌ 3-Hydroxy-L-1-pyrroline-5-carboxylate + NADH + 2 H+ | cytosol | 1.5.1.2 | salg:BS332_13615 or fpla:A4U99_07255 or aka:TKWG_11425 | -
L-hydroxyproline dehydrogenase (NADP) | NADP + trans-4-Hydroxy-L-proline ⇌ NADPH + 2 H+ + 3-Hydroxy-L-1-pyrroline-5-carboxylate | cytosol | 1.5.1.2 | salg:BS332_13615 or fpla:A4U99_07255 or aka:TKWG_11425 | -
rxn05124 | gamma-L-Glutamylputrescine + H2O + O2 → gamma-glutamyl-gamma-butyraldehyde + NH3 + H2O2 | cytosol | 1.4.3.-, 1.4.3.M3 | salg:BS332_12765 or salg:BS332_12720 | -
rxn05126 | H2O + NAD + gamma-glutamyl-gamma-butyraldehyde ⇌ gamma-Glutamyl-GABA + NADH + 2 H+ | cytosol | 1.2.1.- | salg:BS332_12715 | -
gamma-glutamyl-gamma aminobutyric acid dehydrogenase | H2O + NADP + gamma-glutamyl-gamma-butyraldehyde ⇌ NADPH + 2 H+ + gamma-Glutamyl-GABA | cytosol | 1.2.1.- | salg:BS332_12715 | -
ARGDC | L-Arginine + H+ ⇌ Agmatine + CO2 | cytosol | 4.1.1.19 | salg:BS332_17020 | -
Agmatinase | H2O + Agmatine → Urea + Putrescine | cytosol | 3.5.3.11 | salg:BS332_17030 | -
Acetyl-Coa:Putrescine N-Acetyltransferase | Putrescine + Acetyl-CoA → N-Acetylputrescine + CoA + H+ | cytosol | 2.3.1.57 | blr:BRLA_c030030 or hall:LC1Hm_2442 or psen:PNC201_02185 or bmh:BMWSH_1504 or mci:Mesci_2847 or ssyi:EKG83_11280 | -
putrescine:pyruvate aminotransferase | Pyruvate + Putrescine ⇌ L-Alanine + 4-Aminobutanal | cytosol | 2.6.1.-, 2.6.1.113, 2.6.1.29 | salg:BS332_12740 | -
N-acetyl-L-citrulline amidohydrolase | N-Acetyl-L-citrulline + H2O ⇌ Acetate + Citrulline | cytosol | 3.5.1.16 | salg:BS332_05800 | -
2-N-acetyl-L-ornithine amidohydrolase | N-Acetylornithine + H2O ⇌ Acetate + Ornithine | cytosol | 3.5.1.14, 3.5.1.16 | salg:BS332_05800 | -
Ornithine Decarboxylase | Ornithine + H+ → CO2 + Putrescine | cytosol | 4.1.1.17 | salg:BS332_09045 or nsh:GXM_10276 or amd:AMED_5536 or salg:BS332_04825 | -
Carbamoyl-phosphate:L-ornithine carbamoyltransferase | Ornithine + Carbamoylphosphate → Citrulline + Phosphate + H+ | cytosol | 2.1.3.3 | rgn:RGna_12855 or salg:BS332_05785 | -
L-Ornithine Ammonia-Lyase (Cyclizing; L-Proline-Forming) | Ornithine → L-Proline + NH3 | cytosol | 4.3.1.12 | lib:E4T55_13080 or eca:ECA2039 | -
Proline Racemase | L-Proline → D-Proline | cytosol | 5.1.1.4 | hdi:HDIA_0807 | -
1-pyrroline-5-carboxylate reductase | NADP + L-Proline ⇌ NADPH + 2 H+ + 1-Pyrroline-5-carboxylate | cytosol | 1.5.1.2 | salg:BS332_13615 or fpla:A4U99_07255 or aka:TKWG_11425 | -
1-pyrroline-5-carboxylate reductase | NAD + L-Proline ⇌ NADH + 2 H+ + 1-Pyrroline-5-carboxylate | cytosol | 1.5.1.2 | salg:BS332_13615 or fpla:A4U99_07255 or aka:TKWG_11425 | -
Urea-1-carboxylate amidohydrolase | Allophanate + H2O + 3 H+ → 2 CO2 + 2 NH3 | cytosol | 3.5.1.54 | ndp:E2C04_14660 | -

Subsystem: Arginine and proline metabolism